Organism: Beta vulgaris
Source: MapMan bin assignment (PLAZA 5.0)

Genes assigned to this bin (1):
- EL10Ac6g15044

MapMan bin: Protein biosynthesis > organelle machinery > mitochondrial ribosome > large ribosomal subunit proteome > component mtRPL11
Identifier: 17.7.1.1.11
Parent bin: Protein biosynthesis > organelle machinery > mitochondrial ribosome > large ribosomal subunit proteome
